Protein homeostasis > protein quality control > Hsp60 chaperone system > Hsp60-co-chaperone (Hsp10)
Cardamine hirsuta, MapMan bin assignment (PLAZA 5.0)

Identifier: 19.1.7.3
Parent bin: Protein homeostasis > protein quality control > Hsp60 chaperone system

Genes assigned to this bin (3):
- CARHR015510
- CARHR023480
- CARHR139860
